A KEGG organism pathway
Organism: Candidatus Syntrophocurvum alkaliphilum (Prokaryotes > Bacteria > Clostridia > Syntrophocurvum)
Projected from a reference pathway through KEGG orthologs, so not all of it need apply to this organism.

Reaction sequence 1 (genes listed for only part of it):
1. D-Ribulose 5-phosphate + Formaldehyde => D-arabino-Hex-3-ulose 6-phosphate. Reaction R05338. No gene is listed for this step.
2. D-arabino-Hex-3-ulose 6-phosphate => D-Fructose 6-phosphate. Reaction R05339. No gene is listed for this step.
3. D-Fructose 6-phosphate => D-Fructose 1,6-bisphosphate. ATP + D-Fructose 6-phosphate <=> ADP + D-Fructose 1,6-bisphosphate (R00756, EC 2.7.1.11). Catalysed by 6-phosphofructokinase 1: SYNTR_1594; ATP-dependent phosphofructokinase / diphosphate-dependent phosphofructokinase: SYNTR_0729.
4. D-Fructose 1,6-bisphosphate <=> D-Glyceraldehyde 3-phosphate. D-Fructose 1,6-bisphosphate <=> Glycerone phosphate + D-Glyceraldehyde 3-phosphate (R01068, EC 4.1.2.13). Catalysed by fructose-bisphosphate aldolase, class II: SYNTR_2110.

Further reactions:
Glycine => L-Serine. 5,10-Methylenetetrahydrofolate + Glycine + H2O <=> Tetrahydrofolate + L-Serine (R00945, EC 2.1.2.1). Catalysed by glycine hydroxymethyltransferase: SYNTR_2127.
2-Phospho-D-glycerate <=> Phosphoenolpyruvate. 2-Phospho-D-glycerate <=> Phosphoenolpyruvate + H2O (R00658, EC 4.2.1.11). Catalysed by enolase 1/2/3: SYNTR_1759.
Coenzyme M 7-mercaptoheptanoylthreonine-phosphate heterodisulfide => Coenzyme B + Coenzyme M. Coenzyme B + Coenzyme M + 2 Oxidized ferredoxin <=> Coenzyme M 7-mercaptoheptanoylthreonine-phosphate heterodisulfide + 2 Reduced ferredoxin + 2 H+ (R11931, EC 1.8.7.3). Catalysed by heterodisulfide reductase subunit A2: SYNTR_0264; heterodisulfide reductase subunit B2: SYNTR_0262; heterodisulfide reductase subunit C2: SYNTR_0261.
Coenzyme M 7-mercaptoheptanoylthreonine-phosphate heterodisulfide => Coenzyme B + Coenzyme M. Coenzyme B + Coenzyme M + 2 Coenzyme F420 + 2 Reduced ferredoxin + 2 H+ <=> Coenzyme M 7-mercaptoheptanoylthreonine-phosphate heterodisulfide + 2 Reduced coenzyme F420 + 2 Oxidized ferredoxin (R11928, EC 1.8.98.4). Catalysed by heterodisulfide reductase subunit A2: SYNTR_0264; heterodisulfide reductase subunit B2: SYNTR_0262; heterodisulfide reductase subunit C2: SYNTR_0261.
Coenzyme M 7-mercaptoheptanoylthreonine-phosphate heterodisulfide => Coenzyme B + Coenzyme M. Coenzyme B + Coenzyme M + 2 Reduced ferredoxin + 2 H+ <=> Coenzyme M 7-mercaptoheptanoylthreonine-phosphate heterodisulfide + 2 Oxidized ferredoxin + 2 Hydrogen (R11943, EC 1.8.98.5). Catalysed by heterodisulfide reductase subunit A2: SYNTR_0264; heterodisulfide reductase subunit B2: SYNTR_0262; heterodisulfide reductase subunit C2: SYNTR_0261; F420-non-reducing hydrogenase iron-sulfur subunit: SYNTR_0265.
Coenzyme M 7-mercaptoheptanoylthreonine-phosphate heterodisulfide => Coenzyme B + Coenzyme M. Coenzyme B + Coenzyme M + 2 Reduced ferredoxin + 2 CO2 + 2 H+ <=> Coenzyme M 7-mercaptoheptanoylthreonine-phosphate heterodisulfide + 2 Oxidized ferredoxin + 2 Formate (R11944, EC 1.8.98.6). Catalysed by formate dehydrogenase (coenzyme F420) beta subunit: SYNTR_0266; heterodisulfide reductase subunit A2: SYNTR_0264; heterodisulfide reductase subunit B2: SYNTR_0262; heterodisulfide reductase subunit C2: SYNTR_0261; F420-non-reducing hydrogenase iron-sulfur subunit: SYNTR_0265.
Acetate <=> Acetyl phosphate. ATP + Acetate <=> ADP + Acetyl phosphate (R00315, EC 2.7.2.1). Catalysed by acetate kinase: SYNTR_0490.
Acetyl phosphate <=> Acetyl-CoA. Acetyl-CoA + Orthophosphate <=> CoA + Acetyl phosphate (R00230, EC 2.3.1.8). Catalysed by phosphate acetyltransferase: SYNTR_0489.
D-Fructose 1,6-bisphosphate => D-Fructose 6-phosphate. D-Fructose 1,6-bisphosphate + H2O <=> D-Fructose 6-phosphate + Orthophosphate (R00762, EC 3.1.3.11). Catalysed by fructose-1,6-bisphosphatase II: SYNTR_2112.
3-Phospho-D-glycerate => 3-Phosphonooxypyruvate. 3-Phospho-D-glycerate + NAD+ <=> 3-Phosphonooxypyruvate + NADH + H+ (R01513, EC 1.1.1.95). Catalysed by D-3-phosphoglycerate dehydrogenase / 2-oxoglutarate reductase: SYNTR_2006.
CO2 <=> CO. CO + H2O + 2 Oxidized ferredoxin <=> CO2 + 2 Reduced ferredoxin + 2 H+ (R07157, EC 1.2.7.4). Catalysed by anaerobic carbon-monoxide dehydrogenase iron sulfur subunit: SYNTR_0028.
L-Serine => 5,10-Methylenetetrahydromethanopterin. L-Serine + 5,6,7,8-Tetrahydromethanopterin <=> 5,10-Methylenetetrahydromethanopterin + Glycine + H2O (R09099, EC 2.1.2.1). Catalysed by glycine hydroxymethyltransferase: SYNTR_2127.
2-Phospho-D-glycerate <=> 3-Phospho-D-glycerate (R01518, EC 5.4.2.12). Catalysed by 2,3-bisphosphoglycerate-independent phosphoglycerate mutase: SYNTR_1760; 2,3-bisphosphoglycerate-independent phosphoglycerate mutase: SYNTR_1225.
Formate => CO2. Formate + NAD+ <=> H+ + CO2 + NADH (R00519, EC 1.17.1.9). Catalysed by formate dehydrogenase major subunit: SYNTR_0428; formate dehydrogenase iron-sulfur subunit: SYNTR_0511; formate dehydrogenase subunit gamma: SYNTR_0510.
Formate => CO2. Formate + Coenzyme F420 <=> CO2 + Reduced coenzyme F420 (R10797, EC 1.17.98.3). Catalysed by formate dehydrogenase (coenzyme F420) beta subunit: SYNTR_0266.

Compounds on the reference map, across all species:
CO2; Pyruvate; Acetyl-CoA; Acetate; Oxaloacetate; Glycine; Glyoxylate; Formate; L-Serine; Formaldehyde; Phosphoenolpyruvate; L-Tyrosine; D-Fructose 6-phosphate; Tetrahydrofolate; Glycerone phosphate; D-Glyceraldehyde 3-phosphate; Methanol; 5,10-Methylenetetrahydrofolate; (S)-Malate; Hydroxypyruvate; Glycerone; 3-Phospho-D-glycerate; D-Ribulose 5-phosphate; Methylamine; Acetyl phosphate; D-Xylulose 5-phosphate; CO; D-Glycerate; 2-Oxoadipate; D-Fructose 1,6-bisphosphate; Tyramine; Dimethylamine; Trimethylamine; Sulfoacetaldehyde; 2-Phospho-D-glycerate; Methanofuran; Coenzyme F420; Formylmethanofuran; O-Phospho-L-serine; S-Formylglutathione; N-Methyl-L-glutamate; Reduced coenzyme F420; Trimethylamine N-oxide; 5,6,7,8-Tetrahydromethanopterin; 5-Formyl-5,6,7,8-tetrahydromethanopterin; Methane; 3-Phosphonooxypyruvate; Coenzyme M; 2-(Methylthio)ethanesulfonate; 5,10-Methenyltetrahydromethanopterin; L-Malyl-CoA; 5,10-Methylenetetrahydromethanopterin; 5-Methyl-5,6,7,8-tetrahydromethanopterin; Coenzyme B; 5-Amino-6-(1-D-ribitylamino)uracil; Coenzyme M 7-mercaptoheptanoylthreonine-phosphate heterodisulfide; 3-Sulfopyruvate; D-arabino-Hex-3-ulose 6-phosphate; (2R)-O-Phospho-3-sulfolactate; (2R)-3-Sulfolactate; S-(Hydroxymethyl)glutathione; (R)-(Homo)2-citrate; 2-Oxopimelate; 2-Oxosuberate; 7-Oxoheptanoic acid; 7-Mercaptoheptanoic acid; 7-Mercaptoheptanoylthreonine; (-)-threo-Iso(homo)2-citrate; (R)-(Homo)3-citrate; (-)-threo-Iso(homo)3-citrate; 5-Methyl-H4SPT; Tetrahydrosarcinapterin; Coenzyme F420-3; Coenzyme F420-1; Coenzyme F420-0; 7,8-Didemethyl-8-hydroxy-5-deazariboflavin; (2S)-Lactyl-2-diphospho-5'-guanosine; (2S)-2-Phospholactate; cis-(Homo)2-aconitate; cis-(Homo)3-aconitate; gamma-Glutamyltyramine; (5-Formylfuran-3-yl)methyl phosphate; [5-(Aminomethyl)furan-3-yl]methyl phosphate; [5-(Aminomethyl)furan-3-yl]methyl diphosphate; (4-{4-[2-(gamma-L-Glutamylamino)ethyl]phenoxymethyl}furan-2-yl)methanamine; 5-Amino-5-(4-hydroxybenzyl)-6-(D-ribitylimino)-5,6-dihydrouracil; Dehydro coenzyme F420-0; Enolpyruvoyl-2-diphospho-5'-guanosine

The pathway described above: Methane metabolism - Candidatus Syntrophocurvum alkaliphilum
KEGG pathway salq00680
Class: Metabolism > Energy metabolism

Methane is metabolized principally by methanotrophs and methanogens in the global carbon cycle. Methanotrophs consume methane as the only source of carbon, while methanogens produce methane as a metabolic byproduct. Methylotrophs, which are microorganisms that can obtain energy for growth by oxidizing one-carbon compounds, such as methanol and methane, are situated between methanotrophs and methanogens. Methanogens can obtain energy for growth by converting a limited number of substrates to methane under anaerobic conditions. Three types of methanogenic pathways are known: CO2 to methane, methanol to methane, and acetate to methane. Methanogens use 2-mercaptoethanesulfonate (CoM; coenzyme M) as the terminal methyl carrier in methanogenesis and have four enzymes for CoM biosynthesis. Coenzyme B-Coenzyme M heterodisulfide reductase (Hdr), requiring for the final reaction steps of methanogenic pathway, is divided into two types: cytoplasmic HdrABC in most methanogens and membrane-bound HdrED in Methanosarcina species. In methanotrophs and methyltrophs methane is oxidized to form formaldehyde, which is at the diverging point for further oxidation to CO2 for energy source and assimilation for biosynthesis. There are three pathways that convert formaldehyde to C2 or C3 compounds: serine pathway, ribulose monophosphate pathway, and xylulose monophosphate pathway. The first two pathways are found in prokaryotes and the third is found in yeast. As a special case of methylotrophs, various amines can be used as carbon sources in trimethylamine metabolism.

Related pathways:
Glycolysis / Gluconeogenesis; Pentose phosphate pathway; Glycine, serine and threonine metabolism; Lysine biosynthesis; Glyoxylate and dicarboxylate metabolism; Other carbon fixation pathways; Riboflavin metabolism; Folate biosynthesis; Nitrogen metabolism; Sulfur metabolism
